Pentose and glucuronate interconversion in Pseudolysobacter antarcticus

Class: Carbohydrate metabolism. Proteins placed by automatic annotation (unreviewed entries).

Member: glucuronate isomerase (EC 5.3.1.12). Genes: uxaC (ELE36_02885, A0A411HFY5)
  aldehydo-D-galacturonate = keto-D-tagaturonate [RHEA:27702]
  D-glucuronate = D-fructuronate [RHEA:13049]
